Organism: Marinomonas posidonica IVIA-Po-181. Proteins placed by automatic annotation (unreviewed entries).

Sub-pathway: chorismate from D-erythrose 4-phosphate and phosphoenolpyruvate
Step 1 of 7: 3-deoxy-7-phosphoheptulonate synthase (EC 2.5.1.54). Genes: Mar181_1640 (F6CZE2)
  D-erythrose 4-phosphate + phosphoenolpyruvate + H2O = 7-phospho-2-dehydro-3-deoxy-D-arabino-heptonate + phosphate [RHEA:14717]
Step 2 of 7: 3-dehydroquinate synthase (EC 4.2.3.4). Genes: aroB (Mar181_3216, F6CT73)
  7-phospho-2-dehydro-3-deoxy-D-arabino-heptonate = 3-dehydroquinate + phosphate [RHEA:21968]
Step 3 of 7: 3-dehydroquinate dehydratase (EC 4.2.1.10). Genes: aroQ (Mar181_0390, F6CYC8)
  3-dehydroquinate = 3-dehydroshikimate + H2O [RHEA:21096]
Step 4 of 7: shikimate dehydrogenase (NADP(+)) (EC 1.1.1.25). Genes: aroE (Mar181_0049, F6CYZ1)
  shikimate + NADP(+) = 3-dehydroshikimate + NADPH + H(+) [RHEA:17737]
Step 5 of 7: shikimate kinase (EC 2.7.1.71). Genes: aroK (Mar181_3217, F6CT74)
  shikimate + ATP = 3-phosphoshikimate + ADP + H(+) [RHEA:13121]
Step 6 of 7: 3-phosphoshikimate 1-carboxyvinyltransferase (EC 2.5.1.19). Genes: aroA (Mar181_1947, F6CSD1)
  3-phosphoshikimate + phosphoenolpyruvate = 5-O-(1-carboxyvinyl)-3-phosphoshikimate + phosphate [RHEA:21256]
Step 7 of 7: chorismate synthase (EC 4.2.3.5). Genes: aroC (Mar181_1709, F6D007)
  5-O-(1-carboxyvinyl)-3-phosphoshikimate = chorismate + phosphate [RHEA:21020]

Pathway: chorismate biosynthesis (metabolic intermediate biosynthesis) in Marinomonas posidonica IVIA-Po-181.
